D-erythroascorbate biosynthesis in Naganishia liquefaciens

Class: Cofactor biosynthesis. Proteins placed by automatic annotation (unreviewed entries).

Other members. Genes: NliqN6_0757 (A0A8H3YCI5)
